FAD biosynthesis in Lentibacillus persicus

Class: Cofactor biosynthesis. Proteins placed by automatic annotation (unreviewed entries).

Sub-pathway: FAD from FMN
Step 1 of 1: FAD synthase (EC 2.7.7.2). Genes: SAMN05216238_101277 (A0A1I1S7B5), SAMN05216238_11830 (A0A1I2AVT5)
  FMN + ATP + H(+) = FAD + diphosphate [RHEA:17237]
Step 1 of 1: FAD synthase (EC 2.7.7.2); riboflavin kinase (EC 2.7.1.26). Genes: SAMN05216238_104121 (A0A1I1V9K7)
  FMN + ATP + H(+) = FAD + diphosphate [RHEA:17237]
  riboflavin + ATP = FMN + ADP + H(+) [RHEA:14357]
